Protein sumoylation in Ceuthmochares aereus

Class: Protein modification. Proteins placed by automatic annotation (unreviewed entries).

Other members. Genes: Nsmce2 (CEUAER_R02782, A0A7L4JJG8), Pias1_0 (CEUAER_R03039, A0A7L4JXT5), Pias2_1 (CEUAER_R13243, A0A7L4K9W6)
